One subsystem of Gut microbiome atlas model msp_1266, a genome-scale metabolic model of [Acidiphilium] sp. CAG:727 (metagenomic species pangenome msp_1266): 5 reactions.
The model file names no subsystems; reactions are grouped by the subsystem or pathway that their identifiers have in BiGG, VMH, KEGG or MetaCyc, so a group may be only a fragment of its pathway.

1. gamma-Amino-gamma-cyanobutanoate aminohydrolase, EC 3.5.5.1
   NH3 + L-Glutamate -> 2 H2O + H+ + 4-Amino-4-cyanobutanoic acid  (cytosol)

2. amygdalin beta-glucosidase, EC 3.2.1.117
   H2O + (R)-Amygdalin -> D-Glucose + (R)-Prunasin  (cytosol)

3. (R)-Prunasin beta-D-glucohydrolase, EC 3.2.1.118
   H2O + (R)-Prunasin -> D-Glucose + Mandelonitrile  (cytosol)

4. alpha-Aminopropiononitrile aminohydrolase, EC 3.5.5.1
   NH3 + Alanine -> 2 H2O + H+ + alpha-Aminopropiononitrile  (cytosol)

5. nitrilase, EC 3.5.5.1
   NH3 + L-Alanine -> 2 H2O + H+ + alpha-Aminopropiononitrile  (cytosol)

Subsystem: Cyanoamino acid metabolism